A KEGG organism pathway
Organism: Nitratiruptor sp. SB155-2 (Prokaryotes > Bacteria > Campylobacterota > Nitratiruptor)
Derived from the reference map by orthology, which does not show that the pathway is active here.

[Genes]
  rpoA (NIS_0249): DNA-directed RNA polymerase, alpha subunit [K03040; EC 2.7.7.6]
  rpoB (NIS_0268): DNA-directed RNA polymerase, beta subunit [K03043; EC 2.7.7.6]
  rpoC (NIS_0269): DNA-directed RNA polymerase, beta' subunit [K03046; EC 2.7.7.6]
  NIS_0759: DNA-directed RNA polymerase, omega subunit [K03060; EC 2.7.7.6]

This pathway is RNA polymerase - Nitratiruptor sp. SB155-2.
KEGG pathway nis03020
Class: Genetic Information Processing > Transcription
